Organism: Aquifex aeolicus VF5, genome GCF_000008625.1 (Aquificota); 3 of 7 orthologous groups of one pathway present.

- PncA, Ureidoacrylate amidohydrolase (COG1335; EC 3.5.1.110): AQ_RS03925 (WP_010880618.1, 198 aa)
- RidA, Enamine deaminase RidA (COG0251; EC 3.5.99.10): AQ_RS01465 (WP_010880187.1, 125 aa)
- RutF, NADH-flavin reductase (COG1853; EC 1.5.1.42): AQ_RS03655 (WP_010880571.1, 196 aa)
Not found in this genome: SsuD (COG2141), NfnB (COG0778), YdfG (COG4221), UraA (COG2233)

Pathway or system: Pyrimidine degradation.
